Ubiquinone biosynthesis in Silicimonas algicola KC90

Genome GCF_003970735.1 (Alphaproteobacteria); 4 of 9 orthologous groups present.

- UbiA, 4-hydroxybenzoate polyprenyltransferase (COG0382; EC 2.5.1.39): EF888_RS00160 (WP_109759298.1, 321 aa)
- UbiH, 2-polyprenyl-6-methoxyphenol hydroxylase (COG0654; EC 1.14.13.240): EF888_RS00245 (WP_109759383.1, 533 aa), EF888_RS01150 (WP_206508394.1, 405 aa), EF888_RS01215 (WP_109760538.1, 389 aa), EF888_RS02425 (WP_109757284.1, 424 aa), EF888_RS06870 (WP_109760208.1, 644 aa), EF888_RS09570 (WP_109758786.1, 399 aa), EF888_RS11355 (WP_164721668.1, 352 aa), EF888_RS12390 (WP_109758296.1, 375 aa), EF888_RS15500 (WP_109760976.1, 386 aa)
- AarF, Probable protein kinase of UbiI (COG0661): EF888_RS21575 (WP_109759265.1, 507 aa)
- UbiG, 2-polyprenyl-6-hydroxyphenol methylase (COG2227; EC 2.1.1.222): EF888_RS00555 (WP_109760654.1, 198 aa), EF888_RS05755 (WP_206508435.1, 270 aa), EF888_RS21065 (WP_109759173.1, 252 aa)
Not found in this genome: UbiC (COG3161), UbiD (COG0043), UbiX (COG0163), COQ7 (COG2941), COQ4 (COG5031)
